L-lysine degradation via saccharopine pathway in Hymenobacter actinosclerus

Class: Amino-acid degradation. Proteins placed by automatic annotation (unreviewed entries).

Sub-pathway: glutaryl-CoA from L-lysine
Step 6 of 6: dihydrolipoyllysine-residue succinyltransferase (EC 2.3.1.61). Genes: SAMN04487998_3211 (A0A1I0I8E1)
  N(6)-[(R)-dihydrolipoyl]-L-lysyl-[protein] + succinyl-CoA = N(6)-[(R)-S(8)-succinyldihydrolipoyl]-L-lysyl-[protein] + CoA [RHEA:15213]
